# Protein homeostasis > proteolysis > metallopeptidase activities > M16 families

Organism: Daucus carota
Source: MapMan bin assignment (PLAZA 5.0)

Protein homeostasis > proteolysis > metallopeptidase activities > M16 families > peptidase (PQQL-like) (1):
- DCAR_028630

Protein homeostasis > proteolysis > metallopeptidase activities > M16 families > peptidase (Nardilysin-like) (2):
DCAR_004800 DCAR_020490

Identifier: 19.4.5.4
Parent bin: Protein homeostasis > proteolysis > metallopeptidase activities
Child terms with annotated genes: Protein homeostasis > proteolysis > metallopeptidase activities > M16 families > peptidase (PQQL-like) (1); Protein homeostasis > proteolysis > metallopeptidase activities > M16 families > peptidase (Nardilysin-like) (2)
